Organism: Limosa lapponica baueri. Proteins placed by automatic annotation (unreviewed entries).

Other members. Genes: llap_9263 (A0A2I0U389)

Pathway: fatty acid metabolism (lipid metabolism) in Limosa lapponica baueri.
